TRNA-queuosine biosynthesis in Paraglaciecola arctica BSs20135

Class: tRNA modification. Proteins placed by automatic annotation (unreviewed entries).

Member: preQ1 synthase (EC 1.7.1.13). Genes: queF (GARC_2848, K6YT01)
  7-aminomethyl-7-carbaguanine + 2 NADP(+) = 7-cyano-7-carbaguanine + 2 NADPH + 3 H(+) [RHEA:13409]
Member: tRNA-guanosine(34) preQ1 transglycosylase (EC 2.4.2.29). Genes: tgt (GARC_5014, K6XMS6)
  7-aminomethyl-7-carbaguanine + guanosine(34) in tRNA = 7-aminomethyl-7-carbaguanosine(34) in tRNA + guanine [RHEA:24104]
Member: S-adenosylmethionine:tRNA ribosyltransferase-isomerase (EC 2.4.99.17). Genes: queA (GARC_5018, K6YYX2)
  7-aminomethyl-7-carbaguanosine(34) in tRNA + S-adenosyl-L-methionine = epoxyqueuosine(34) in tRNA + adenine + L-methionine + 2 H(+) [RHEA:32155]
Member: epoxyqueuosine reductase (EC 1.17.99.6). Genes: queG (GARC_2018, K6Z6B9)
  epoxyqueuosine(34) in tRNA + AH2 = queuosine(34) in tRNA + A + H2O [RHEA:32159]
